# Ascorbate and aldarate metabolism - Limimaricola variabilis
KEGG pathway lvr00053
Organism: Limimaricola variabilis (Prokaryotes > Bacteria > Alphaproteobacteria > Limimaricola)
Derived from the reference map by orthology, which does not show that the pathway is active here.
Class: Metabolism > Carbohydrate metabolism

UDP-GlcA/GalA biosynthesis, UDP-Glc => UDP-GlcA => UDP-GalA (module M00999, complete in this genome)
1) UDP-glucose => UDP-glucuronate. UDP-glucose + H2O + 2 NAD+ <=> UDP-glucuronate + 2 NADH + 2 H+ (R00286, EC 1.1.1.22). Catalysed by UDPglucose 6-dehydrogenase: T8T21_20810.
2) UDP-glucuronate <=> UDP-D-galacturonate (R01385, EC 5.1.3.6). Catalysed by UDP-glucuronate 4-epimerase: T8T21_19345.

Further reactions
  L-Galactose => L-Galactono-1,4-lactone. L-Galactose + NAD+ <=> L-Galactono-1,4-lactone + NADH + H+ (R07675, EC 1.1.1.122). Catalysed by D-threo-aldose 1-dehydrogenase: T8T21_09070.
  D-Glucuronolactone <=> D-Glucarate. D-Glucuronolactone + NAD+ + 2 H2O <=> D-Glucarate + NADH + H+ (R02957, EC 1.2.1.3). Catalysed by aldehyde dehydrogenase (NAD+): T8T21_12220, T8T21_14180, T8T21_02615.
  2,5-Dioxopentanoate <=> 2-Oxoglutarate. 2,5-Dioxopentanoate + NADP+ + H2O <=> 2-Oxoglutarate + NADPH + H+ (R00264, EC 1.2.1.26, 1.2.1.3). Catalysed by aldehyde dehydrogenase (NAD+): T8T21_12220, T8T21_14180, T8T21_02615; 2,5-dioxopentanoate dehydrogenase: T8T21_17040.
  D-Galacturonate => D-Galactaro-1,5-lactone. D-Galacturonate + NAD+ <=> D-Galactaro-1,5-lactone + NADH + H+ (R10841, EC 1.1.1.203). Catalysed by uronate dehydrogenase: T8T21_09570.
  L-Arabinonate <=> 2-Dehydro-3-deoxy-L-arabinonate. L-Arabinonate <=> 2-Dehydro-3-deoxy-L-arabinonate + H2O (R02522, EC 4.2.1.25). Catalysed by L-arabonate dehydrase: araD (T8T21_19190).

Modules complete in this genome
  UDP-GlcA/GalA biosynthesis, UDP-Glc => UDP-GlcA => UDP-GalA (M00999)
